A KEGG organism pathway
Organism: Bacteroides faecium (Prokaryotes > Bacteria > Bacteroidota > Bacteroides)
The steps and any description are KEGG's general ones. This genome's genes are matched to them by orthology.

[Genes]
  BacF7301_16440: sialidase [K01186; EC 3.2.1.18]
  BacF7301_22360: sialidase [K01186; EC 3.2.1.18]
  BacF7301_03650: glycoside hydrolase family 2 protein [K01190; EC 3.2.1.23]
  BacF7301_04700: glycoside hydrolase family 2 protein [K01190; EC 3.2.1.23]
  BacF7301_06075: DUF4981 domain-containing protein [K01190; EC 3.2.1.23]
  BacF7301_07965: glycoside hydrolase family 2 protein [K01190; EC 3.2.1.23]
  BacF7301_09950: DUF4981 domain-containing protein [K01190; EC 3.2.1.23]
  BacF7301_10950: DUF4981 domain-containing protein [K01190; EC 3.2.1.23]
  BacF7301_12410: glycoside hydrolase family 2 protein [K01190; EC 3.2.1.23]
  BacF7301_13675: glycoside hydrolase family 2 protein [K01190; EC 3.2.1.23]
  BacF7301_17710: DUF4981 domain-containing protein [K01190; EC 3.2.1.23]
  BacF7301_17810: glycoside hydrolase family 2 [K01190; EC 3.2.1.23]
  BacF7301_18800: glycoside hydrolase family 2 protein [K01190; EC 3.2.1.23]
  BacF7301_22820: glycoside hydrolase family 2 protein [K01190; EC 3.2.1.23]
  BacF7301_23130: DUF4981 domain-containing protein [K01190; EC 3.2.1.23]
  BacF7301_14560: DUF4981 domain-containing protein [K01190; EC 3.2.1.23]
  BacF7301_02575: beta-N-acetylhexosaminidase [K12373; EC 3.2.1.52]
  BacF7301_04030: family 20 glycosylhydrolase [K12373; EC 3.2.1.52]
  BacF7301_04985: family 20 glycosylhydrolase [K12373; EC 3.2.1.52]
  BacF7301_08595: family 20 glycosylhydrolase [K12373; EC 3.2.1.52]
  BacF7301_11455: family 20 glycosylhydrolase [K12373; EC 3.2.1.52]
  BacF7301_16465: family 20 glycosylhydrolase [K12373; EC 3.2.1.52]
  BacF7301_16470: family 20 glycosylhydrolase [K12373; EC 3.2.1.52]
  BacF7301_20695: family 20 glycosylhydrolase [K12373; EC 3.2.1.52]
  BacF7301_23135: family 20 glycosylhydrolase [K12373; EC 3.2.1.52]
  BacF7301_05895: family 20 glycosylhydrolase [K12373; EC 3.2.1.52]
  BacF7301_16460: glycoside hydrolase family 2 protein [K01192; EC 3.2.1.25]
  BacF7301_23125: alpha-1,3/4-fucosidase [K01206; EC 3.2.1.51]
  BacF7301_23930: glycoside hydrolase family 29 [K01206; EC 3.2.1.51]
  BacF7301_24125: alpha-L-fucosidase [K01206; EC 3.2.1.51]
  BacF7301_02590: glycoside hydrolase family 95 protein [K15923; EC 3.2.1.51]
  BacF7301_04935: glycoside hydrolase family 95 protein [K15923; EC 3.2.1.51]
  BacF7301_05850: glycoside hydrolase family 95 protein [K15923; EC 3.2.1.51]
  BacF7301_07250: glycoside hydrolase family 95 protein [K15923; EC 3.2.1.51]
  BacF7301_17480: glycoside hydrolase family 95 protein [K15923; EC 3.2.1.51]
  BacF7301_24770: glycoside hydrolase family 30 protein [K01201; EC 3.2.1.45]

Name of this pathway: Other glycan degradation - Bacteroides faecium
KEGG pathway bfc00511
Class: Metabolism > Glycan biosynthesis and metabolism
